# Autophagy - other - Nyctereutes procyonoides (raccoon dog)
KEGG pathway npo04136
Organism: Nyctereutes procyonoides (raccoon dog) (Eukaryotes > Animals > Mammals > Carnivora)
Genes are placed on KEGG's reference pathway by orthology. The organism may not use every step.
Class: Cellular Processes > Transport and catabolism

## Interactions and regulation (reference wiring, genes placed by orthology)
  RPTOR binds MTOR.
  MTOR binds MLST8.
  The complex of RPTOR + MTOR + MLST8 inhibits the complex of ULK2 + ATG13 + ATG101 by phosphorylation.
  The complex of RPTOR + MTOR + MLST8 activates IGBP1.
  IGBP1 activates PPP2CA/PPP2CB.
  PPP2CA/PPP2CB inhibits the complex of ULK2 + ATG13 + ATG101 by dephosphorylation.
  ULK2 activates ATG13.
  ATG13 binds ATG101.
  PIK3C3 activates 1-Phosphatidyl-D-myo-inositol by phosphorylation.
  ATG10 activates ATG12.
  ATG5 binds ATG12.
  ATG16L1 binds the complex of ATG12 + ATG5.
  The complex of ATG16L1 + ATG12 + ATG5 indirectly activates GABARAPL2/GABARAP/GABARAPL1.
  The complex of ATG16L1 + ATG12 + ATG5 activates ATG3.
  ATG3 activates GABARAPL2/GABARAP/GABARAPL1.
  ATG4C group (ATG4C, ATG4A, ATG4D, ATG4B) activates GABARAPL2/GABARAP/GABARAPL1.
  ATG4C group inhibits the complex of GABARAPL2/GABARAP/GABARAPL1 + Phosphatidylethanolamine.
  ATG7 activates ATG12 and GABARAPL2/GABARAP/GABARAPL1.

## Genes
  PIK3C3 (129508763): phosphatidylinositol 3-kinase catalytic subunit type 3 [K00914; EC 2.7.1.137]
  PPP2CA (129495162): serine/threonine-protein phosphatase 2A catalytic subunit alpha isoform [K04382; EC 3.1.3.16]
  PPP2CB (129515674): serine/threonine-protein phosphatase 2A catalytic subunit beta isoform [K04382; EC 3.1.3.16]
  MTOR (129513263): serine/threonine-protein kinase mTOR [K07203; EC 2.7.11.1]
  RPTOR (129505162): regulatory-associated protein of mTOR isoform X1 [K07204]
  MLST8 (129520018): target of rapamycin complex subunit LST8 [K08266]
  ULK2 (129497023): serine/threonine-protein kinase ULK2 isoform X1 [K08269; EC 2.7.11.1]
  ATG13 (129501354): autophagy-related protein 13 isoform X1 [K08331]
  PIK3R4 (129506936): phosphoinositide 3-kinase regulatory subunit 4 [K08333; EC 2.7.11.1]
  BECN1 (129506607): beclin-1 isoform X1 [K08334]
  BECN2 (129509009): beclin-2 [K08334]
  ATG12 (129494542): ubiquitin-like protein ATG12 isoform X1 [K08336]
  ATG7 (129521949): ubiquitin-like modifier-activating enzyme ATG7 isoform X1 [K08337]
  ATG5 (129512873): autophagy protein 5 isoform X1 [K08339]
  GABARAPL2 (129497304): gamma-aminobutyric acid receptor-associated protein-like 2 [K08341]
  GABARAP (129497310): gamma-aminobutyric acid receptor-associated protein [K08341]
  GABARAPL1 (129517128): gamma-aminobutyric acid receptor-associated protein-like 1 [K08341]
  ATG4C (129497534): cysteine protease ATG4C isoform X1 [K08342; EC 3.4.22.-]
  ATG4A (129518551): cysteine protease ATG4A isoform X1 [K08342; EC 3.4.22.-]
  ATG4D (129522331): cysteine protease ATG4D [K08342; EC 3.4.22.-]
  ATG4B (129523369): cysteine protease ATG4B isoform X1 [K08342; EC 3.4.22.-]
  ATG3 (129503670): ubiquitin-like-conjugating enzyme ATG3 [K08343]
  IGBP1 (129518338): immunoglobulin-binding protein 1 isoform X1 [K17606]
  ATG10 (129521031): ubiquitin-like-conjugating enzyme ATG10 isoform X1 [K17888]
  ATG16L1 (129523380): autophagy-related protein 16-1 isoform X1 [K17890]
  ATG2B (129496179): autophagy-related protein 2 homolog B isoform X1 [K17906]
  ATG2A (129501816): autophagy-related protein 2 homolog A [K17906]
  ATG9B (129515955): autophagy-related protein 9B isoform X1 [K17907]
  ATG9A (129522753): autophagy-related protein 9A isoform X1 [K17907]
  WIPI1 (129514227): WD repeat domain phosphoinositide-interacting protein 1 isoform X1 [K17908]
  129516094: LOW QUALITY PROTEIN: WD repeat domain phosphoinositide-interacting protein 2-like [K17908]
  WIPI2 (129519616): WD repeat domain phosphoinositide-interacting protein 2 isoform X1 [K17908]
  ATG101 (129517423): autophagy-related protein 101 [K19730]
